AGORA2 Comamonas testosteroni CNB 2: Transport, periplasmatic (part 2 of 2)
Organism: Comamonas testosteroni CNB 2
337 reactions.

166. Glycyl-L-tyrosine transport via ABC system, periplasmatic (GLYTYRabcpp)
   ATP [cytosol] + Glycyl-L-tyrosine [periplasm] + H2O [cytosol] → ADP [cytosol] + Glycyl-L-tyrosine [cytosol] + H+ [cytosol] + phosphate [cytosol]

167. Glycine diffusion extracellular to periplasm (GLYtex)
   Glycine [extracellular space] ⇌ Glycine [periplasm]

168. Glycine Reversible Transport via Proton Symport, periplasmatic (GLYt2rpp)
   Glycine [periplasm] + H+ [periplasm] ⇌ Glycine [cytosol] + H+ [cytosol]

169. Guanine diffusion extracellular to periplasm (GUAtex)
   Guanine [extracellular space] ⇌ Guanine [periplasm]

170. guanine transport in via proton symport, periplasmatic (GUAt2pp)
   Guanine [periplasm] + H+ [periplasm] → Guanine [cytosol] + H+ [cytosol]

171. Water diffusion extracellular to periplasm (H2Otex)
   H2O [extracellular space] ⇌ H2O [periplasm]

172. H2O Transport via Diffusion, periplasmatic (H2Otpp)
   H2O [periplasm] ⇌ H2O [cytosol]

173. hexanesulfonate diffusion extracellular to periplasm (HEXStex)
   hexanesulfonate [extracellular space] ⇌ hexanesulfonate [periplasm]

174. hexanesulfonate transport via ABC system, periplasmatic (HEXSabcpp)
   ATP [cytosol] + H2O [cytosol] + hexanesulfonate [periplasm] → ADP [cytosol] + H+ [cytosol] + hexanesulfonate [cytosol] + phosphate [cytosol]

175. Mercury (Hg+2) ABC transporter, periplasmatic (HG2abcpp)
   ATP [cytosol] + H2O [cytosol] + Hg2+ [cytosol] → ADP [cytosol] + H+ [cytosol] + Hg2+ [periplasm] + phosphate [cytosol]

176. Hg2+ diffusion extracellular to periplasm (HG2tex)
   Hg2+ [extracellular space] ⇌ Hg2+ [periplasm]

177. L-histidine diffusion extracellular to periplasm (HIS_Ltex)
   L-histidine [extracellular space] ⇌ L-histidine [periplasm]

178. L-histidine reversible transport via proton symport, periplasmatic (HISt2rpp)
   H+ [periplasm] + L-histidine [periplasm] ⇌ H+ [cytosol] + L-histidine [cytosol]

179. Hypoxanthine diffusion extracellular to periplasm (HXANtex)
   Hypoxanthine [extracellular space] ⇌ Hypoxanthine [periplasm]

180. Hypoxanthine transport irreversible, periplasmatic (HYXNtipp)
   Hypoxanthine [periplasm] → Hypoxanthine [cytosol]

181. proton diffusion extracellular to periplasm (Htex)
   H+ [extracellular space] ⇌ H+ [periplasm]

182. L-isoleucine diffusion extracellular to periplasm (ILE_Ltex)
   L-isoleucine [extracellular space] ⇌ L-isoleucine [periplasm]

183. L-isoleucine transport via ABC system, periplasmatic (ILEabcpp)
   ATP [cytosol] + H2O [cytosol] + L-isoleucine [periplasm] → ADP [cytosol] + H+ [cytosol] + L-isoleucine [cytosol] + phosphate [cytosol]

184. L-isoleucine reversible transport via proton symport, periplasmatic (ILEt2rpp)
   H+ [periplasm] + L-isoleucine [periplasm] ⇌ H+ [cytosol] + L-isoleucine [cytosol]

185. Transport of L-Isoleucine  via Sodium Symport, periplasmatic (ILEt4pp)
   L-isoleucine [periplasm] + Sodium [periplasm] → L-isoleucine [cytosol] + Sodium [cytosol]

186. Isethionic acid diffusion extracellular to periplasm (ISETACtex)
   Isethionic acid [extracellular space] ⇌ Isethionic acid [periplasm]

187. isethionate transport via ABC system, periplasmatic (ISETACabcpp)
   ATP [cytosol] + H2O [cytosol] + Isethionic acid [periplasm] → ADP [cytosol] + H+ [cytosol] + Isethionic acid [cytosol] + phosphate [cytosol]

188. Isobutyrate, 2-Methylpropanoate diffusion extracellular to periplasm (ISOBUTtex)
   Isobutyrate, 2-Methylpropanoate [extracellular space] ⇌ Isobutyrate, 2-Methylpropanoate [periplasm]

189. Isobutyrate transport via proton symport, periplasmatic (ISOBUTt2rpp)
   H+ [periplasm] + Isobutyrate, 2-Methylpropanoate [periplasm] ⇌ H+ [cytosol] + Isobutyrate, 2-Methylpropanoate [cytosol]

190. L-lactate diffusion extracellular to periplasm (LAC_Ltex)
   L-lactate [extracellular space] ⇌ L-lactate [periplasm]

191. L-Lactate Reversible Transport via Proton Symport, periplasmatic (L_LACt2rpp)
   H+ [periplasm] + L-lactate [periplasm] ⇌ H+ [cytosol] + L-lactate [cytosol]

192. L-cysteate(1-) diffusion extracellular to periplasm (LCYSTtex)
   L-cysteate(1-) [extracellular space] ⇌ L-cysteate(1-) [periplasm]

193. L-cysteate transport via ABC system, periplasmatic (LCYSTabcpp)
   L-cysteate(1-) [periplasm] + ATP [cytosol] + H2O [cytosol] → L-cysteate(1-) [cytosol] + ADP [cytosol] + H+ [cytosol] + phosphate [cytosol]

194. L-leucine diffusion extracellular to periplasm (LEU_Ltex)
   L-leucine [extracellular space] ⇌ L-leucine [periplasm]

195. L-leucine transport via ABC system, periplasmatic (LEUabcpp)
   ATP [cytosol] + H2O [cytosol] + L-leucine [periplasm] → ADP [cytosol] + H+ [cytosol] + L-leucine [cytosol] + phosphate [cytosol]

196. L-leucine reversible transport via proton symport, periplasmatic (LEUt2rpp)
   H+ [periplasm] + L-leucine [periplasm] ⇌ H+ [cytosol] + L-leucine [cytosol]

197. Transport of L-Leucine via Sodium Symport, periplasmatic (LEUt4pp)
   L-leucine [periplasm] + Sodium [periplasm] → L-leucine [cytosol] + Sodium [cytosol]

198. L-kynurenine diffusion extracellular to periplasm (LKYNRtex)
   L-kynurenine [extracellular space] ⇌ L-kynurenine [periplasm]

199. L-kynurenine transport in via proton symport reversible, periplasmatic (LKYNRt2rpp)
   L-kynurenine [periplasm] + H+ [periplasm] ⇌ L-kynurenine [cytosol] + H+ [cytosol]

200. L-lysine diffusion extracellular to periplasm (LYS_Ltex)
   L-lysine [extracellular space] ⇌ L-lysine [periplasm]

201. L-lysine transport out via proton antiport (cytoplasm to extracellular), periplasmatic (LYSt3pp)
   H+ [periplasm] + L-lysine [cytosol] → H+ [cytosol] + L-lysine [periplasm]

202. Maltose diffusion extracellular to periplasm (MALTtex)
   Maltose [extracellular space] ⇌ Maltose [periplasm]

203. maltose transport via ABC system, periplasmatic (MALTabcpp), EC 3.6.3.19
   ATP [cytosol] + H2O [cytosol] + Maltose [periplasm] → ADP [cytosol] + H+ [cytosol] + Maltose [cytosol] + phosphate [cytosol]

204. maltose transport via PEP:Pyr PTS, periplasmatic (MALTptspp)
   Maltose [periplasm] + Phosphoenolpyruvate [cytosol] → Maltose 6-phosphate [cytosol] + Pyruvate [cytosol]

205. (S)-malate(2-) diffusion extracellular to periplasm (MAL_Ltex)
   L-malate [extracellular space] ⇌ L-malate [periplasm]

206. na1[c]/malate symporter, periplasmatic (MALNAtpp)
   L-malate [periplasm] + Sodium [periplasm] ⇌ L-malate [cytosol] + Sodium [cytosol]

207. L malate transport in via proton symport, periplasmatic (MALt2pp)
   H+ [periplasm] + L-malate [periplasm] → H+ [cytosol] + L-malate [cytosol]

208. D-Mannose diffusion extracellular to periplasm (MANtex)
   D-Mannose [extracellular space] ⇌ D-Mannose [periplasm]

209. D-mannose transport via PEP:Pyr PTS, periplasmatic (MANptspp)
   D-Mannose [periplasm] + Phosphoenolpyruvate [cytosol] → D-Mannose 6-phosphate [cytosol] + Pyruvate [cytosol]

210. L-methionyl-L-alanine diffusion extracellular to periplasm (METALAtex)
   L-methionyl-L-alanine [extracellular space] ⇌ L-methionyl-L-alanine [periplasm]

211. L-methionyl-L-alanine transport via ABC system, periplasmatic (METALAabcpp)
   ATP [cytosol] + H2O [cytosol] + L-methionyl-L-alanine [periplasm] → ADP [cytosol] + H+ [cytosol] + L-methionyl-L-alanine [cytosol] + phosphate [cytosol]

212. L-methionine-R-sulfoxide diffusion extracellular to periplasm (METSOX_R_Ltex)
   L-methionine-R-sulfoxide [extracellular space] ⇌ L-methionine-R-sulfoxide [periplasm]

213. L-methionine R-oxide transport via ABC system, periplasmatic (METSOX2abcpp)
   ATP [cytosol] + H2O [cytosol] + L-methionine-R-sulfoxide [periplasm] → ADP [cytosol] + H+ [cytosol] + L-methionine-R-sulfoxide [cytosol] + phosphate [cytosol]

214. L-Methionine Sulfoxide diffusion extracellular to periplasm (METSOX_S_Ltex)
   L-Methionine Sulfoxide [extracellular space] ⇌ L-Methionine Sulfoxide [periplasm]

215. L-methionine S-oxide transport via ABC system, periplasmatic (METSOX1abcpp)
   ATP [cytosol] + H2O [cytosol] + L-Methionine Sulfoxide [periplasm] → ADP [cytosol] + H+ [cytosol] + L-Methionine Sulfoxide [cytosol] + phosphate [cytosol]

216. D-Methionine diffusion extracellular to periplasm (MET_Dtex)
   D-Methionine [extracellular space] ⇌ D-Methionine [periplasm]

217. D-methionine transport via ABC system, periplasmatic (METDabcpp)
   ATP [cytosol] + H2O [cytosol] + D-Methionine [periplasm] → ADP [cytosol] + H+ [cytosol] + D-Methionine [cytosol] + phosphate [cytosol]

218. L-methionine diffusion extracellular to periplasm (MET_Ltex)
   L-methionine [extracellular space] ⇌ L-methionine [periplasm]

219. L-methionine transport via ABC system, periplasmatic (METabcpp)
   ATP [cytosol] + H2O [cytosol] + L-methionine [periplasm] → ADP [cytosol] + H+ [cytosol] + L-methionine [cytosol] + phosphate [cytosol]

220. magnesium diffusion extracellular to periplasm (MG2tex)
   magnesium [extracellular space] ⇌ magnesium [periplasm]

221. magnesium transport via ABC system, periplasmatic (MG2abcpp)
   ATP [cytosol] + H2O [cytosol] + magnesium [periplasm] → ADP [cytosol] + H+ [cytosol] + magnesium [cytosol] + phosphate [cytosol]

222. magnesium transport in/out via permease (no H+), periplasmatic (MGt5pp)
   magnesium [cytosol] ⇌ magnesium [periplasm]

223. Menaquinone Secretion/ Uptake (Menaquinone 8), periplasmatic (MK8tpp)
   Menaquinone 8 [cytosol] ⇌ Menaquinone 8 [periplasm]

224. Menaquinone 8 diffusion extracellular to periplasm (MQN8tex)
   Menaquinone 8 [extracellular space] ⇌ Menaquinone 8 [periplasm]

225. Mn2+ diffusion extracellular to periplasm (MN2tex)
   Mn2+ [extracellular space] ⇌ Mn2+ [periplasm]

226. manganese transport in via proton symport, periplasmatic (MNt2pp)
   H+ [periplasm] + Mn2+ [periplasm] → H+ [cytosol] + Mn2+ [cytosol]

227. D-Mannitol diffusion extracellular to periplasm (MNLtex)
   D-Mannitol [extracellular space] ⇌ D-Mannitol [periplasm]

228. mannitol transport via PEP:Pyr PTS, periplasmatic (MNLptspp)
   D-Mannitol [periplasm] + Phosphoenolpyruvate [cytosol] → D-Mannitol 1-phosphate [cytosol] + Pyruvate [cytosol]

229. 3-(n-Morpholino)Propanesulfonic Acid diffusion extracellular to periplasm (MOPStex)
   3-(n-Morpholino)Propanesulfonic Acid [extracellular space] ⇌ 3-(n-Morpholino)Propanesulfonic Acid [periplasm]

230. MOPS transport via ABC system, periplasmatic (MOPSabcpp)
   ATP [cytosol] + H2O [cytosol] + 3-(n-Morpholino)Propanesulfonic Acid [periplasm] → ADP [cytosol] + H+ [cytosol] + 3-(n-Morpholino)Propanesulfonic Acid [cytosol] + phosphate [cytosol]

231. methanesulfonate diffusion extracellular to periplasm (MSO3tex)
   methanesulfonate [extracellular space] ⇌ methanesulfonate [periplasm]

232. methanesulfonate transport via ABC system (periplasm), periplasmatic (MSO3abcpp)
   ATP [cytosol] + H2O [cytosol] + methanesulfonate [periplasm] → ADP [cytosol] + H+ [cytosol] + methanesulfonate [cytosol] + phosphate [cytosol]

233. Sodium diffusion extracellular to periplasm (NA1tex)
   Sodium [extracellular space] ⇌ Sodium [periplasm]

234. sodium transport out via proton antiport, periplasmatic (NAt3pp)
   H+ [periplasm] + Sodium [cytosol] → H+ [cytosol] + Sodium [periplasm]

235. Nitrosochloramphenicol diffusion extracellular to periplasm (NCHLPHNCLtex)
   Nitrosochloramphenicol [extracellular space] ⇌ Nitrosochloramphenicol [periplasm]

236. Nitrosochloramphenicol transport, reversible, hypothetical reaction, periplasmatic (tNCAPpp)
   Nitrosochloramphenicol [periplasm] ⇌ Nitrosochloramphenicol [cytosol]

237. Transport of Ammonium ion, periplasmatic (NH4tbpp)
   Ammonium [periplasm] ⇌ Ammonium [cytosol]

238. Ammonium diffusion extracellular to periplasm (NH4tex)
   Ammonium [extracellular space] ⇌ Ammonium [periplasm]

239. Nitrite diffusion extracellular to periplasm (NO2tex)
   Nitrite [extracellular space] ⇌ Nitrite [periplasm]

240. Nitrate diffusion extracellular to periplasm (NO3tex)
   Nitrate [extracellular space] ⇌ Nitrate [periplasm]

241. nitrate transport via ABC system, periplasmatic (NO3abcpp), EC 3.6.3.26
   ATP [cytosol] + H2O [cytosol] + Nitrate [periplasm] → ADP [cytosol] + H+ [cytosol] + Nitrate [cytosol] + phosphate [cytosol]

242. nitrate transport in via proton symport, periplasmatic (NO3t2pp)
   H+ [periplasm] + Nitrate [periplasm] → H+ [cytosol] + Nitrate [cytosol]

243. Nitrazepam, Benzalin, Neozepam diffusion extracellular to periplasm (NZPtex)
   Nitrazepam, Benzalin, Neozepam [extracellular space] ⇌ Nitrazepam, Benzalin, Neozepam [periplasm]

244. Nitrazepam transport, reversible, hypothetical reaction, periplasmatic (tNZPpp)
   Nitrazepam, Benzalin, Neozepam [periplasm] ⇌ Nitrazepam, Benzalin, Neozepam [cytosol]

245. O2 diffusion extracellular to periplasm (O2tex)
   O2 [extracellular space] ⇌ O2 [periplasm]

246. O2 Transport (Diffusion), periplasmatic (O2tpp)
   O2 [periplasm] ⇌ O2 [cytosol]

247. octadecanoate (n-C18:0) diffusion extracellular to periplasm (OCDCAtex)
   octadecanoate (n-C18:0) [extracellular space] ⇌ octadecanoate (n-C18:0) [periplasm]

248. Fatty Acid Transport via Diffusion, periplasmatic (OCDCAtrpp)
   octadecanoate (n-C18:0) [periplasm] ⇌ octadecanoate (n-C18:0) [cytosol]

249. Oxalate secretion by diffusion, periplasmatic (OXAtepp)
   oxalate(2-) [cytosol] → oxalate(2-) [periplasm]

250. oxalate(2-) diffusion extracellular to periplasm (OXAtex)
   oxalate(2-) [extracellular space] ⇌ oxalate(2-) [periplasm]

251. Lead diffusion extracellular to periplasm (PBtex)
   Lead [extracellular space] ⇌ Lead [periplasm]

252. Lead (Pb+2) ABC transporter, periplasmatic (PBtpp)
   ATP [cytosol] + H2O [cytosol] + Lead [cytosol] → ADP [cytosol] + H+ [cytosol] + Lead [periplasm] + phosphate [cytosol]

253. Protoheme diffusion extracellular to periplasm (PHEMEtex)
   Protoheme [extracellular space] ⇌ Protoheme [periplasm]

254. Heme transport via ABC system, periplasmatic (HEMEtipp)
   ATP [cytosol] + H2O [cytosol] + Protoheme [periplasm] → ADP [cytosol] + H+ [cytosol] + Protoheme [cytosol] + phosphate [cytosol]

255. L-phenylalanine diffusion extracellular to periplasm (PHE_Ltex)
   L-phenylalanine [extracellular space] ⇌ L-phenylalanine [periplasm]

256. L-phenylalanine reversible transport via proton symport, periplasmatic (PHEt2rpp)
   H+ [periplasm] + L-phenylalanine [periplasm] ⇌ H+ [cytosol] + L-phenylalanine [cytosol]

257. keto-phenylpyruvate diffusion extracellular to periplasm (PHPYRtex)
   keto-phenylpyruvate [extracellular space] ⇌ keto-phenylpyruvate [periplasm]

258. Phenylpyruvate transport in via proton symport reversible, periplasmatic (PHPYRt2rpp)
   H+ [periplasm] + keto-phenylpyruvate [periplasm] ⇌ H+ [cytosol] + keto-phenylpyruvate [cytosol]

259. Pimelate diffusion extracellular to periplasm (PIMEtex)
   Pimelate [extracellular space] ⇌ Pimelate [periplasm]

260. pimelate transport via diffusion, reversible, periplasmatic (PIMEtrpp)
   Pimelate [periplasm] ⇌ Pimelate [cytosol]

261. phosphate transport via ABC system, periplasmatic (PIabcpp)
   ATP [cytosol] + H2O [cytosol] + phosphate [periplasm] → ADP [cytosol] + H+ [cytosol] + 2 phosphate [cytosol]

262. PIt6b irreversible, periplasmatic (PIt6bipp)
   H+ [periplasm] + phosphate [periplasm] → H+ [cytosol] + phosphate [cytosol]

263. PIt7ir, periplasmatic (PIt7irpp)
   3 Sodium [periplasm] + phosphate [periplasm] → 3 Sodium [cytosol] + phosphate [cytosol]

264. hydrogenphosphate diffusion extracellular to periplasm (PItex)
   phosphate [extracellular space] ⇌ phosphate [periplasm]

265. (R)-Pantothenate diffusion extracellular to periplasm (PNTO_Rtex)
   (R)-Pantothenate [extracellular space] ⇌ (R)-Pantothenate [periplasm]

266. Pantothenate sodium symporter, periplasmatic (PNTOt4pp)
   Sodium [periplasm] + (R)-Pantothenate [periplasm] → Sodium [cytosol] + (R)-Pantothenate [cytosol]

267. propionate diffusion extracellular to periplasm (PPAtex)
   Propionate [extracellular space] ⇌ Propionate [periplasm]

268. propionate transport in via proton symport irreversible, periplasmatic (PPAt2ipp)
   H+ [periplasm] + Propionate [periplasm] → H+ [cytosol] + Propionate [cytosol]

269. Propionate transport via proton symport reversible, periplasmatic (PPAt2rpp)
   H+ [cytosol] + Propionate [cytosol] ⇌ H+ [periplasm] + Propionate [periplasm]

270. Diphosphate export via proton symport, periplasmatic (PPIt2epp)
   H+ [cytosol] + Diphosphate [cytosol] → H+ [periplasm] + Diphosphate [periplasm]

271. Diphosphate diffusion extracellular to periplasm (PPItex)
   Diphosphate [extracellular space] ⇌ Diphosphate [periplasm]

272. L-proline diffusion extracellular to periplasm (PRO_Ltex)
   L-proline [extracellular space] ⇌ L-proline [periplasm]

273. Transport of Proline via Pat4, periplasmatic (PROPAT4tepp)
   L-proline [periplasm] ⇌ L-proline [cytosol]

274. L-proline transport via ABC system, periplasmatic (PROabcpp)
   ATP [cytosol] + H2O [cytosol] + L-proline [periplasm] → ADP [cytosol] + H+ [cytosol] + phosphate [cytosol] + L-proline [cytosol]

275. L proline transport in via proton symport, periplasmatic (PROt2pp)
   H+ [periplasm] + L-proline [periplasm] → H+ [cytosol] + L-proline [cytosol]

276. Na+/Proline-L Symporter, periplasmatic (PROt4pp)
   Sodium [periplasm] + L-proline [periplasm] → Sodium [cytosol] + L-proline [cytosol]

277. Pyridoxamine diffusion extracellular to periplasm (PYDAMtex)
   Pyridoxamine [extracellular space] ⇌ Pyridoxamine [periplasm]

278. Pyridoxamine transport via ECF transporter, periplasmatic (PYDAMabcpp)
   ATP [cytosol] + H2O [cytosol] + Pyridoxamine [periplasm] → ADP [cytosol] + H+ [cytosol] + phosphate [cytosol] + Pyridoxamine [cytosol]

279. Pyridoxine diffusion extracellular to periplasm (PYDXNtex)
   Pyridoxine [extracellular space] ⇌ Pyridoxine [periplasm]

280. Pyridoxine transport via ECF transporter, periplasmatic (PYDXNabcpp)
   ATP [cytosol] + H2O [cytosol] + Pyridoxine [periplasm] → ADP [cytosol] + H+ [cytosol] + phosphate [cytosol] + Pyridoxine [cytosol]

281. Pyridoxal diffusion extracellular to periplasm (PYDXtex)
   Pyridoxal [extracellular space] ⇌ Pyridoxal [periplasm]

282. Pyridoxal transport via ECF transporter, periplasmatic (PYDXabcpp)
   ATP [cytosol] + H2O [cytosol] + Pyridoxal [periplasm] → ADP [cytosol] + H+ [cytosol] + phosphate [cytosol] + Pyridoxal [cytosol]

283. Ubiquinone-8 uptake via ABC transporter, periplasmatic (Q8abcpp)
   ATP [cytosol] + H2O [cytosol] + Ubiquinone-8 [periplasm] → ADP [cytosol] + H+ [cytosol] + phosphate [cytosol] + Ubiquinone-8 [cytosol]

284. Ubiquinone-8 diffusion extracellular to periplasm (Q8tex)
   Ubiquinone-8 [extracellular space] ⇌ Ubiquinone-8 [periplasm]

285. Riboflavin diffusion extracellular to periplasm (RIBFLVtex)
   Riboflavin [extracellular space] ⇌ Riboflavin [periplasm]

286. Postulated Transport Reaction, periplasmatic (r1106pp)
   Riboflavin [periplasm] ⇌ Riboflavin [cytosol]

287. Salicin diffusion extracellular to periplasm (SALCNtex)
   Salicin [extracellular space] ⇌ Salicin [periplasm]

288. salicin transport via PEP:Pyr PTS, periplasmatic (SALCptspp)
   Phosphoenolpyruvate [cytosol] + Salicin [periplasm] → Pyruvate [cytosol] + Salicin 6-phosphate [cytosol]

289. D-glucitol diffusion extracellular to periplasm (SBT_Dtex)
   D-glucitol [extracellular space] ⇌ D-glucitol [periplasm]

290. D sorbitol transport via PEPPyr PTS, periplasmatic (SBTptspp)
   Phosphoenolpyruvate [cytosol] + D-glucitol [periplasm] → Pyruvate [cytosol] + D-Sorbitol 6-phosphate [cytosol]

291. D-serine diffusion extracellular to periplasm (SER_Dtex)
   D-serine [extracellular space] ⇌ D-serine [periplasm]

292. d_Serine transport via proton symport, periplasmatic (DSERt2rpp)
   H+ [periplasm] + D-serine [periplasm] ⇌ H+ [cytosol] + D-serine [cytosol]

293. L-serine diffusion extracellular to periplasm (SER_Ltex)
   L-serine [extracellular space] ⇌ L-serine [periplasm]

294. L-serine reversible transport via proton symport, periplasmatic (SERt2rpp)
   H+ [periplasm] + L-serine [periplasm] ⇌ H+ [cytosol] + L-serine [cytosol]

295. Siroheme diffusion extracellular to periplasm (SHEMEtex)
   Siroheme [extracellular space] ⇌ Siroheme [periplasm]

296. Siroheme transport via ABC system, periplasmatic (SHEMEabcpp)
   ATP [cytosol] + H2O [cytosol] + Siroheme [periplasm] → ADP [cytosol] + H+ [cytosol] + phosphate [cytosol] + Siroheme [cytosol]

297. sulfate diffusion extracellular to periplasm (SO4tex)
   sulfate [extracellular space] ⇌ sulfate [periplasm]

298. sulfate transport in via proton symport, periplasmatic (SO4t2pp)
   H+ [periplasm] + sulfate [periplasm] ⇌ H+ [cytosol] + sulfate [cytosol]

299. sulfate transport via ABC system, periplasmatic (SULabcpp), EC 3.6.3.25
   ATP [cytosol] + H2O [cytosol] + sulfate [periplasm] → ADP [cytosol] + H+ [cytosol] + phosphate [cytosol] + sulfate [cytosol]

300. Spermidine diffusion extracellular to periplasm (SPMDtex)
   Spermidine [extracellular space] ⇌ Spermidine [periplasm]

301. spermidine excretion (cytosol to extracellular), periplasmatic (SPMDtex2pp)
   Spermidine [cytosol] → Spermidine [periplasm]

302. Dopamine transport out via proton symport, periplasmatic (SRTNt2pp)
   H+ [cytosol] + Serotonin [cytosol] → H+ [periplasm] + Serotonin [periplasm]

303. serotonin(1+) diffusion extracellular to periplasm (SRTNtex)
   Serotonin [extracellular space] ⇌ Serotonin [periplasm]

304. Succinate diffusion extracellular to periplasm (SUCCtex)
   Succinate [extracellular space] ⇌ Succinate [periplasm]

305. succinate transport via proton symport, periplasmatic (SUCCt2rpp)
   H+ [periplasm] + Succinate [periplasm] ⇌ H+ [cytosol] + Succinate [cytosol]

306. Sucrose diffusion extracellular to periplasm (SUCRtex)
   Sucrose [extracellular space] ⇌ Sucrose [periplasm]

307. sucrose transport via PEP:Pyr PTS, periplasmatic (SUCptspp)
   Phosphoenolpyruvate [cytosol] + Sucrose [periplasm] → Pyruvate [cytosol] + Sucrose 6-phosphate [cytosol]

308. sulfoacetate diffusion extracellular to periplasm (SULFACtex)
   sulfoacetate [extracellular space] ⇌ sulfoacetate [periplasm]

309. sulfoacetate transport via ABC system, periplasmatic (SULFACabcpp)
   ATP [cytosol] + H2O [cytosol] + sulfoacetate [periplasm] → ADP [cytosol] + H+ [cytosol] + phosphate [cytosol] + sulfoacetate [cytosol]

310. Taurine diffusion extracellular to periplasm (TAURtex)
   Taurine [extracellular space] ⇌ Taurine [periplasm]

311. taurine transport via ABC system, periplasmatic (TAURabcpp), EC 3.6.3.36
   ATP [cytosol] + H2O [cytosol] + Taurine [periplasm] → ADP [cytosol] + H+ [cytosol] + phosphate [cytosol] + Taurine [cytosol]

312. Tetrathionate diffusion extracellular to periplasm (TETtex)
   Tetrathionate [extracellular space] ⇌ Tetrathionate [periplasm]

313. Thiamin diffusion extracellular to periplasm (THMtex)
   Thiamin [extracellular space] ⇌ Thiamin [periplasm]

314. thiamine transport via ABC system, periplasmatic (THMabcpp)
   ATP [cytosol] + H2O [cytosol] + Thiamin [periplasm] → ADP [cytosol] + H+ [cytosol] + phosphate [cytosol] + Thiamin [cytosol]

315. Thiamine Transport in via Proton Antiport, periplasmatic (THMt3pp)
   H+ [cytosol] + Thiamin [periplasm] ⇌ H+ [periplasm] + Thiamin [cytosol]

316. Trehalose diffusion extracellular to periplasm (TREtex)
   Trehalose [extracellular space] ⇌ Trehalose [periplasm]

317. trehalose transport via PEP:Pyr PTS, periplasmatic (TREptspp), EC 2.7.1.69
   Phosphoenolpyruvate [cytosol] + Trehalose [periplasm] → Pyruvate [cytosol] + alpha,alpha-Trehalose 6-phosphate [cytosol]

318. L-tryptophan diffusion extracellular to periplasm (TRP_Ltex)
   L-tryptophan [extracellular space] ⇌ L-tryptophan [periplasm]

319. L-tryptophan reversible transport via proton symport, periplasmatic (TRPt2rpp)
   H+ [periplasm] + L-tryptophan [periplasm] ⇌ H+ [cytosol] + L-tryptophan [cytosol]

320. Tryptamine transport out via proton symport, periplasmatic (TRYPTAt2pp)
   H+ [cytosol] + Tryptamine [cytosol] → H+ [periplasm] + Tryptamine [periplasm]

321. Tryptamine diffusion extracellular to periplasm (TRYPTAtex)
   Tryptamine [extracellular space] ⇌ Tryptamine [periplasm]

322. thiosulfate(2-) diffusion extracellular to periplasm (TSULtex)
   thiosulfate(2-) [extracellular space] ⇌ thiosulfate(2-) [periplasm]

323. thiosulfate transport via ABC system, periplasmatic (TSULabcpp), EC 3.6.3.25
   ATP [cytosol] + H2O [cytosol] + thiosulfate(2-) [periplasm] → ADP [cytosol] + H+ [cytosol] + phosphate [cytosol] + thiosulfate(2-) [cytosol]

324. tetradecanoate (n-C14:0) diffusion extracellular to periplasm (TTDCAtex)
   tetradecanoate (n-C14:0) [extracellular space] ⇌ tetradecanoate (n-C14:0) [periplasm]

325. Tetradecanoate (Transport), periplasmatic (TTDCAtrpp)
   tetradecanoate (n-C14:0) [periplasm] ⇌ tetradecanoate (n-C14:0) [cytosol]

326. L-tyrosine diffusion extracellular to periplasm (TYR_Ltex)
   L-tyrosine [extracellular space] ⇌ L-tyrosine [periplasm]

327. L-tyrosine reversible transport via proton symport, periplasmatic (TYRt2rpp)
   H+ [periplasm] + L-tyrosine [periplasm] ⇌ H+ [cytosol] + L-tyrosine [cytosol]

328. uracil diffusion extracellular to periplasm (URAtex)
   uracil [extracellular space] ⇌ uracil [periplasm]

329. uracil transport in via proton symport, periplasmatic (URAt2pp)
   H+ [periplasm] + uracil [periplasm] → H+ [cytosol] + uracil [cytosol]

330. Urea diffusion extracellular to periplasm (UREAtex)
   Urea [extracellular space] ⇌ Urea [periplasm]

331. Urea Transport via Facilitate Diffusion, periplasmatic (UREAtpp)
   Urea [periplasm] ⇌ Urea [cytosol]

332. L-valine diffusion extracellular to periplasm (VAL_Ltex)
   L-valine [extracellular space] ⇌ L-valine [periplasm]

333. L-valine transport via ABC system, periplasmatic (VALabcpp)
   ATP [cytosol] + H2O [cytosol] + L-valine [periplasm] → ADP [cytosol] + H+ [cytosol] + phosphate [cytosol] + L-valine [cytosol]

334. L-valine reversible transport via proton symport, periplasmatic (VALt2rpp)
   H+ [periplasm] + L-valine [periplasm] ⇌ H+ [cytosol] + L-valine [cytosol]

335. L-Valine Transport in via Sodium Symport, periplasmatic (VALt4pp)
   Sodium [periplasm] + L-valine [periplasm] → Sodium [cytosol] + L-valine [cytosol]

336. Xanthine diffusion extracellular to periplasm (XANtex)
   Xanthine [extracellular space] ⇌ Xanthine [periplasm]

337. xanthine transport in via proton symport, periplasmatic (XANt2pp)
   H+ [periplasm] + Xanthine [periplasm] → H+ [cytosol] + Xanthine [cytosol]